Organism: Aquilegia oxysepala
Source: MapMan bin assignment (PLAZA 5.0)

Genes assigned to this bin (1):
- Aqoxy1G00659

MapMan bin: Protein biosynthesis > ribosome biogenesis > large ribosomal subunit (LSU) > LSU processome > 60S ribosomal subunit cytoplasmic maturation > maturation factor (NSA2)
Identifier: 17.1.2.2.3.3
Parent bin: Protein biosynthesis > ribosome biogenesis > large ribosomal subunit (LSU) > LSU processome > 60S ribosomal subunit cytoplasmic maturation
